Organism: Amphibacillus marinus. Proteins placed by automatic annotation (unreviewed entries).

Sub-pathway: glycerone phosphate from L-rhamnose
Step 1 of 3: L-rhamnose isomerase (EC 5.3.1.14). Genes: rhaA (SAMN04488134_101243, A0A1H8H4M1)
  L-rhamnopyranose = L-rhamnulose [RHEA:23160]
Step 3 of 3: rhamnulose-1-phosphate aldolase (EC 4.1.2.19). Genes: rhaD (SAMN04488134_101241, A0A1H8H503)
  L-rhamnulose 1-phosphate = (S)-lactaldehyde + dihydroxyacetone phosphate [RHEA:19689]

Pathway: L-rhamnose degradation (carbohydrate degradation) in Amphibacillus marinus.
